KDO(2)-lipid A biosynthesis in Humidesulfovibrio mexicanus

Class: Glycolipid biosynthesis. Proteins placed by automatic annotation (unreviewed entries).

Other members. Genes: acpP (SAMN04488503_0804, A0A238YAZ8)
